# Sulfur metabolism - Trichosurus vulpecula (common brushtail)
KEGG pathway tvp00920
Organism: Trichosurus vulpecula (common brushtail) (Eukaryotes > Animals > Mammals > other Metatheria)
Genes are placed on KEGG's reference pathway by orthology. The organism may not use every step.
Class: Metabolism > Energy metabolism

## Reactions
- Sulfate <=> Adenylyl sulfate. ATP + Sulfate <=> Diphosphate + Adenylyl sulfate (R00529, EC 2.7.7.4). Catalysed by 3'-phosphoadenosine 5'-phosphosulfate synthase: PAPSS2 (118829213), PAPSS1 (118854491).
- Adenylyl sulfate => 3'-Phosphoadenylyl sulfate. ATP + Adenylyl sulfate <=> ADP + 3'-Phosphoadenylyl sulfate (R00509, EC 2.7.1.25). Catalysed by 3'-phosphoadenosine 5'-phosphosulfate synthase: PAPSS2, PAPSS1.
- 3'-Phosphoadenylyl sulfate => Adenylyl sulfate. 3'-Phosphoadenylyl sulfate + H2O <=> Adenylyl sulfate + Orthophosphate (R00508, EC 3.1.3.7). Catalysed by 3'(2'), 5'-bisphosphate nucleotidase: BPNT1 (118848487); Golgi-resident PAP phosphatase: 118841095, BPNT2 (118846690).
- Sulfite => Sulfate. Sulfite + Oxygen + H2O <=> Sulfate + Hydrogen peroxide (R00533, EC 1.8.3.1). Catalysed by sulfite oxidase: SUOX (118852304).
- Hydrogen sulfide => S-Sulfanylglutathione. Hydrogen sulfide + Glutathione + Quinone <=> S-Sulfanylglutathione + Hydroquinone (R11929, EC 1.8.5.8). Catalysed by eukaryotic sulfide quinone oxidoreductase: SQOR (118829997).
- S-Sulfanylglutathione => Sulfite. S-Sulfanylglutathione + Oxygen + H2O <=> Glutathione + Sulfite (R08678, EC 1.13.11.18). Catalysed by sulfur dioxygenase: ETHE1 (118837597).
- Methanethiol => Hydrogen sulfide. Methanethiol + Oxygen + H2O <=> Hydrogen sulfide + Formaldehyde + Hydrogen peroxide (R01851, EC 1.8.3.4). Catalysed by methanethiol oxidase: SELENBP1 (118856654).
- Thiosulfate => Sulfite. Thiosulfate + Cyanide ion <=> Sulfite + Thiocyanate (R01931, EC 2.8.1.1). Catalysed by thiosulfate/3-mercaptopyruvate sulfurtransferase: MPST (118850467), TST (118850468), 118857693.
